Organism: Microbacterium paludicola. Proteins placed by automatic annotation (unreviewed entries).

Sub-pathway: 5-aminolevulinate from L-glutamyl-tRNA(Glu)
Step 1 of 2: glutamyl-tRNA reductase (EC 1.2.1.70). Genes: hemA (E4U02_09845, A0A4Y9FUM8)
  (S)-4-amino-5-oxopentanoate + tRNA(Glu) + NADP(+) = L-glutamyl-tRNA(Glu) + NADPH + H(+) [RHEA:12344]
Step 2 of 2: glutamate-1-semialdehyde 2,1-aminomutase (EC 5.4.3.8). Genes: hemL (E4U02_09895, A0A4Y9FVM1)
  (S)-4-amino-5-oxopentanoate = 5-aminolevulinate [RHEA:14265]

Sub-pathway: coproporphyrinogen-III from 5-aminolevulinate
Step 1 of 4: porphobilinogen synthase (EC 4.2.1.24). Genes: hemB (E4U02_09890, A0A4Y9FWG9)
  2 5-aminolevulinate = porphobilinogen + 2 H2O + H(+) [RHEA:24064]
Step 4 of 4: uroporphyrinogen decarboxylase (EC 4.1.1.37). Genes: hemE (E4U02_09850, A0A4Y9FVM4)
  uroporphyrinogen III + 4 H(+) = coproporphyrinogen III + 4 CO2 [RHEA:19865]

Pathway: protoporphyrin-IX biosynthesis (porphyrin-containing compound metabolism) in Microbacterium paludicola.
